FMN biosynthesis in Celeribacter persicus

Class: Cofactor biosynthesis. Proteins placed by automatic annotation (unreviewed entries).

Sub-pathway: FMN from riboflavin (ATP route)
Step 1 of 1: riboflavin kinase (EC 2.7.1.26); FAD synthase (EC 2.7.7.2). Genes: C8N42_11828 (A0A2T5H7K0)
  riboflavin + ATP = FMN + ADP + H(+) [RHEA:14357]
  FMN + ATP + H(+) = FAD + diphosphate [RHEA:17237]
